# Protein modification > phosphorylation > protein tyrosine phosphatase (PTP) superfamily

Organism: Sorghum bicolor
Source: MapMan bin assignment (PLAZA 5.0)

Protein modification > phosphorylation > protein tyrosine phosphatase (PTP) superfamily > classical PTP phosphatase (2):
LOC8076289, LOC8072764

Protein modification > phosphorylation > protein tyrosine phosphatase (PTP) superfamily > PTP phosphatase (LMW) (1):
LOC8057823

Protein modification > phosphorylation > protein tyrosine phosphatase (PTP) superfamily > PTP phosphatase (SSU72) (1):
LOC8076270

Protein modification > phosphorylation > protein tyrosine phosphatase (PTP) superfamily > atypical PTP phosphatase (PFA-DSP) (3):
- LOC110430736 (probable tyrosine-protein phosphatase At1g05000)
- LOC8062593 (probable tyrosine-protein phosphatase At1g05000)
- Sobic.004G312800

Identifier: 18.4.24
Parent bin: Protein modification > phosphorylation
Child terms with annotated genes: Protein modification > phosphorylation > protein tyrosine phosphatase (PTP) superfamily > classical PTP phosphatase (2); Protein modification > phosphorylation > protein tyrosine phosphatase (PTP) superfamily > PTP phosphatase (LMW) (1); Protein modification > phosphorylation > protein tyrosine phosphatase (PTP) superfamily > PTP phosphatase (SSU72) (1); Protein modification > phosphorylation > protein tyrosine phosphatase (PTP) superfamily > atypical PTP phosphatase (PFA-DSP) (3)
